# Cytoskeleton organisation > microfilament network > actin polymerisation

Organism: Oropetium thomaeum
Source: MapMan bin assignment (PLAZA 5.0)

Cytoskeleton organisation > microfilament network > actin polymerisation > Arp2/3 actin polymerization initiation complex (8):
Ot_Chr1_g02661, Ot_Chr1_g19001, Ot_Chr1_g19841, Ot_Chr1_gn31645, Ot_Chr3_g11753, Ot_Chr4_g07647, Ot_Chr6_g12091, Ot_Chr9_g23280

Cytoskeleton organisation > microfilament network > actin polymerisation > SCAR/WAVE ARP2/3-activating complex (11):
Ot_Chr1_g26392 Ot_Chr4_g00052 Ot_Chr3_gn34222 Ot_Chr10_g17051 Ot_Chr3_g23883 Ot_Chr3_gn34183 Ot_Chr3_g19517 Ot_Chr3_g12590 Ot_Chr9_g23326 Ot_Chr5_gn36204 Ot_Chr4_gn35058

Cytoskeleton organisation > microfilament network > actin polymerisation > profilin actin nucleation protein (2):
Ot_Chr10_g25000, Ot_Chr3_gn34426

Cytoskeleton organisation > microfilament network > actin polymerisation > fimbrin actin-crosslinking factor (3):
Ot_Chr3_gn33775, Ot_Chr1_gn31650, Ot_Chr1_g19220

Cytoskeleton organisation > microfilament network > actin polymerisation > villin actin-crosslinking factor (8):
Ot_Chr6_gn37023, Ot_Un40_gn40945, Ot_Chr3_g09957, Ot_Un210_g02974, Ot_Chr2_g15699, Ot_Chr7_g13263, Ot_Chr5_gn36292, Ot_Chr4_g19609

Cytoskeleton organisation > microfilament network > actin polymerisation > formin actin filament elongation factor activities (17):
Ot_Chr7_g16734, Ot_Chr9_g02261, Ot_Chr6_g23768, Ot_Chr10_g21768, Ot_Chr4_g00433, Ot_Chr1_g04492, Ot_Chr7_g16699, Ot_Chr7_g13556, Ot_Chr1_g26073, Ot_Chr6_g12240, Ot_Chr1_g04148, Ot_Chr3_g13079, Ot_Chr9_g25491, Ot_Chr5_g15223, Ot_Chr6_g22689, Ot_Chr1_g14400, Ot_Chr2_g06676

Cytoskeleton organisation > microfilament network > actin polymerisation > actin capping protein heterodimer (5):
Ot_Chr4_g19701, Ot_Chr7_gn38213, Ot_Chr7_gn38481, Ot_Un59_g10240, Ot_Un59_gn41030

Cytoskeleton organisation > microfilament network > actin polymerisation > actin-depolymerizing factor (ADF) (9):
Ot_Chr10_g26126, Ot_Chr1_g21220, Ot_Chr1_g21651, Ot_Chr4_g00667, Ot_Chr4_g07761, Ot_Chr4_g23716, Ot_Chr5_g15323, Ot_Chr6_g12325, Ot_Chr7_gn38162

Identifier: 20.2.2
Parent bin: Cytoskeleton organisation > microfilament network
Child terms with annotated genes: Cytoskeleton organisation > microfilament network > actin polymerisation > Arp2/3 actin polymerization initiation complex (8); Cytoskeleton organisation > microfilament network > actin polymerisation > SCAR/WAVE ARP2/3-activating complex (11); Cytoskeleton organisation > microfilament network > actin polymerisation > profilin actin nucleation protein (2); Cytoskeleton organisation > microfilament network > actin polymerisation > fimbrin actin-crosslinking factor (3); Cytoskeleton organisation > microfilament network > actin polymerisation > villin actin-crosslinking factor (8); Cytoskeleton organisation > microfilament network > actin polymerisation > formin actin filament elongation factor activities (17); Cytoskeleton organisation > microfilament network > actin polymerisation > actin capping protein heterodimer (5); Cytoskeleton organisation > microfilament network > actin polymerisation > actin-depolymerizing factor (ADF) (9)
